A KEGG organism pathway
Organism: Myxococcus fulvus (Prokaryotes > Bacteria > Myxococcota > Myxococcus)
Projected from a reference pathway through KEGG orthologs, so not all of it need apply to this organism.

## Genes
- MFUL124B02_14090: lipoxygenase [K00461; EC 1.13.11.34]
- MFUL124B02_14520: hypothetical protein [K01476; EC 3.5.3.1]

The pathway described above: Efferocytosis - Myxococcus fulvus
KEGG pathway mfb04148
Class: Cellular Processes > Transport and catabolism
